Organism: Mycolicibacterium hassiacum DSM 44199. Proteins placed by automatic annotation (unreviewed entries).

Other members. Genes: C731_3457 (K5BJ93)

Pathway: protein glycosylation (protein modification) in Mycolicibacterium hassiacum DSM 44199.
